Propanoyl-CoA degradation in Sphingomonas kaistensis

Class: Metabolic intermediate metabolism. Proteins placed by automatic annotation (unreviewed entries).

Sub-pathway: succinyl-CoA from propanoyl-CoA
Step 1 of 3: propionyl-CoA carboxylase (EC 6.4.1.3). Genes: GGQ97_000312 (A0A7X5Y3L8)
  propanoyl-CoA + hydrogencarbonate + ATP = (S)-methylmalonyl-CoA + ADP + phosphate + H(+) [RHEA:23720]
